MapMan bin: Amino acid metabolism > glutamate group amino acid biosynthesis > histidine
Species: Manihot esculenta
Database: MapMan bin assignment (MapMan store resource 540)
Identifier: 4.1.2
Parent bin: Amino acid metabolism > glutamate group amino acid biosynthesis
Child terms with annotated genes: Amino acid metabolism > glutamate group amino acid biosynthesis > histidine > ribose-phosphate diphosphokinase (2); Amino acid metabolism > glutamate group amino acid biosynthesis > histidine > ATP phosphoribosyl transferase (2); Amino acid metabolism > glutamate group amino acid biosynthesis > histidine > bifunctional phosphoribosyl-ATP diphosphatase and phosphoribosyl-AMP cyclohydrolase (1); Amino acid metabolism > glutamate group amino acid biosynthesis > histidine > phosphoribosyl-formimino-AICAR-phosphate isomerase (1); Amino acid metabolism > glutamate group amino acid biosynthesis > histidine > imidazoleglycerol-phosphate synthase (1); Amino acid metabolism > glutamate group amino acid biosynthesis > histidine > imidazoleglycerol-phosphate dehydratase (1); Amino acid metabolism > glutamate group amino acid biosynthesis > histidine > histidinol-phosphate aminotransferase (1); Amino acid metabolism > glutamate group amino acid biosynthesis > histidine > histidinol dehydrogenase (1)

Amino acid metabolism > glutamate group amino acid biosynthesis > histidine > ribose-phosphate diphosphokinase (2):
LOC110609344, LOC110627297

Amino acid metabolism > glutamate group amino acid biosynthesis > histidine > ATP phosphoribosyl transferase (2):
- LOC110619515 (ATP phosphoribosyltransferase 2, chloroplastic)
- LOC110624086 (ATP phosphoribosyltransferase 2, chloroplastic)

Amino acid metabolism > glutamate group amino acid biosynthesis > histidine > bifunctional phosphoribosyl-ATP diphosphatase and phosphoribosyl-AMP cyclohydrolase (1):
- LOC110626932 (histidine biosynthesis bifunctional protein hisIE, chloroplastic)

Amino acid metabolism > glutamate group amino acid biosynthesis > histidine > phosphoribosyl-formimino-AICAR-phosphate isomerase (1):
LOC110621225

Amino acid metabolism > glutamate group amino acid biosynthesis > histidine > imidazoleglycerol-phosphate synthase (1):
LOC110612383

Amino acid metabolism > glutamate group amino acid biosynthesis > histidine > imidazoleglycerol-phosphate dehydratase (1):
LOC110611996

Amino acid metabolism > glutamate group amino acid biosynthesis > histidine > histidinol-phosphate aminotransferase (1):
LOC110608558

Amino acid metabolism > glutamate group amino acid biosynthesis > histidine > histidinol dehydrogenase (1):
- LOC110617796 (histidinol dehydrogenase, chloroplastic)
